D-glucarate degradation in Nocardiopsis dassonvillei subsp. dassonvillei DSM 43111

Class: Carbohydrate acid metabolism. Proteins placed by automatic annotation (unreviewed entries).

Sub-pathway: 2,5-dioxopentanoate from D-glucarate
Step 2 of 2: 5-dehydro-4-deoxyglucarate dehydratase (EC 4.2.1.41). Genes: Ndas_2499 (D7AXL4), Ndas_2020 (D7B774), Ndas_4039 (D7B7P1)
  5-dehydro-4-deoxy-D-glucarate + H(+) = 2,5-dioxopentanoate + CO2 + H2O [RHEA:24608]
